A KEGG organism pathway
Organism: Niallia sp. Man26 (Prokaryotes > Bacteria > Bacilli > Niallia)
Projected from a reference pathway through KEGG orthologs, so not all of it need apply to this organism.
Only part of this genome's gene assignments is listed here.

Reaction sequence 1:
1. Phosphoenolpyruvate + CO2 => Oxaloacetate. Orthophosphate + Oxaloacetate <=> H2O + Phosphoenolpyruvate + CO2 (R00345, EC 4.1.1.31). Catalysed by phosphoenolpyruvate carboxylase: ppc (L8T27_010645).
2. Oxaloacetate <=> (S)-Malate. (S)-Malate + NAD+ <=> Oxaloacetate + NADH + H+ (R00342, EC 1.1.1.37). Catalysed by malate dehydrogenase: mdh (L8T27_014710).

Further reactions:
  Pyruvate + Thiamin diphosphate => 2-(alpha-Hydroxyethyl)thiamine diphosphate. Pyruvate + Thiamin diphosphate <=> 2-(alpha-Hydroxyethyl)thiamine diphosphate + CO2 (R00014, EC 1.2.4.1). Catalysed by pyruvate dehydrogenase E1 component subunit alpha: pdhA (L8T27_006415); pyruvate dehydrogenase E1 component subunit beta: L8T27_006420.
  2-(alpha-Hydroxyethyl)thiamine diphosphate + Enzyme N6-(lipoyl)lysine <=> [Dihydrolipoyllysine-residue acetyltransferase] S-acetyldihydrolipoyllysine + Thiamin diphosphate (R03270, EC 1.2.4.1). Catalysed by pyruvate dehydrogenase E1 component subunit alpha: pdhA; pyruvate dehydrogenase E1 component subunit beta: L8T27_006420.
  Enzyme N6-(dihydrolipoyl)lysine <=> Enzyme N6-(lipoyl)lysine. Enzyme N6-(dihydrolipoyl)lysine + NAD+ <=> Enzyme N6-(lipoyl)lysine + NADH + H+ (R07618, EC 1.8.1.4). Catalysed by dihydrolipoyl dehydrogenase: lpdA (L8T27_006430), lpdA (L8T27_010395), lpdA (L8T27_012975).
  Acetyl-CoA <=> Acetyl phosphate. Acetyl-CoA + Orthophosphate <=> CoA + Acetyl phosphate (R00230, EC 2.3.1.8). Catalysed by phosphate acetyltransferase: pta (L8T27_018425).
  Phosphoenolpyruvate => Pyruvate. ATP + Pyruvate <=> ADP + Phosphoenolpyruvate (R00200, EC 2.7.1.40). Catalysed by pyruvate kinase: pyk (L8T27_014750), pyk (L8T27_016070).
  Acetyl-CoA + Formate <=> Pyruvate. Acetyl-CoA + Formate <=> CoA + Pyruvate (R00212, EC 2.3.1.54). Catalysed by formate C-acetyltransferase: pflB (L8T27_009255).
  Acetyl-CoA => Malonyl-CoA. ATP + Acetyl-CoA + HCO3- <=> ADP + Orthophosphate + Malonyl-CoA (R00742, EC 6.4.1.2). Catalysed by acetyl-CoA carboxylase, biotin carboxylase subunit: accC (L8T27_013080); acetyl-CoA carboxylase carboxyl transferase subunit alpha: accA (L8T27_014760); acetyl-CoA carboxylase carboxyl transferase subunit beta: accD (L8T27_014765); acetyl-CoA carboxylase biotin carboxyl carrier protein: accB (L8T27_013085).
  Phosphoenolpyruvate => Pyruvate. Nucleoside triphosphate + Pyruvate <=> NDP + Phosphoenolpyruvate (R02320, EC 2.7.1.40). Catalysed by pyruvate kinase: pyk.
  (S)-Malate <=> Fumarate. (S)-Malate <=> Fumarate + H2O (R01082, EC 4.2.1.2). Catalysed by fumarate hydratase, class II: fumC (L8T27_011255).
  Acetaldehyde <=> Acetyl-CoA. Acetaldehyde + CoA + NAD+ <=> Acetyl-CoA + NADH + H+ (R00228, EC 1.2.1.10). Catalysed by acetaldehyde dehydrogenase / alcohol dehydrogenase: adhE (L8T27_016580).
  Ethanol <=> Acetaldehyde. Ethanol + NAD+ <=> Acetaldehyde + NADH + H+ (R00754, EC 1.1.1.1). Catalysed by acetaldehyde dehydrogenase / alcohol dehydrogenase: adhE; alcohol dehydrogenase, propanol-preferring: adhP (L8T27_019210).
  Methylglyoxal <=> (S)-Lactaldehyde. (S)-Lactaldehyde + NADP+ <=> Methylglyoxal + NADPH + H+ (R02260, EC 1.1.1.283). Catalysed by methylglyoxal/glyoxal reductase: L8T27_003525, L8T27_009135, L8T27_016120, L8T27_016700.

Name of this pathway: Pyruvate metabolism - Niallia sp. Man26
KEGG pathway nil00620
Class: Metabolism > Carbohydrate metabolism

Modules complete in this genome:
  Phosphate acetyltransferase-acetate kinase pathway, acetyl-CoA => acetate (M00579)
  CAM (Crassulacean acid metabolism), dark (M00168)
